N-acetylneuraminate degradation in Mus musculus

Class: Amino-sugar metabolism. Proteins placed by automatic annotation (unreviewed entries).

Sub-pathway: D-fructose 6-phosphate from N-acetylneuraminate
Step 4 of 5: N-acetylglucosamine-6-phosphate deacetylase (EC 3.5.1.25). Genes: Amdhd2 (F6UP77)
  N-acetyl-D-glucosamine 6-phosphate + H2O = D-glucosamine 6-phosphate + acetate [RHEA:22936]

Not placed at a step:
Member: N-acylglucosamine 2-epimerase (EC 5.1.3.8). Genes: Renbp (D6RHA2)
  an N-acyl-D-glucosamine = an N-acyl-D-mannosamine [RHEA:19033]
